Organism: Streptomyces griseoviridis. Proteins placed by automatic annotation (unreviewed entries).

Member: apolipoprotein N-acyltransferase (EC 2.3.1.269). Genes: lnt (DDJ31_03345, A0A3S9ZMW7)
  N-terminal S-1,2-diacyl-sn-glyceryl-L-cysteinyl-[lipoprotein] + a glycerophospholipid = N-acyl-S-1,2-diacyl-sn-glyceryl-L-cysteinyl-[lipoprotein] + a 2-acyl-sn-glycero-3-phospholipid + H(+) [RHEA:48228]

Pathway: lipoprotein biosynthesis (N-acyl transfer) (protein modification) in Streptomyces griseoviridis.
